Organism: Paenibacillus rhizosphaerae. Proteins placed by automatic annotation (unreviewed entries).

Member: fructose-bisphosphatase (EC 3.1.3.11). Genes: fbp (BK138_27005, A0A1R1EFQ6)
  beta-D-fructose 1,6-bisphosphate + H2O = beta-D-fructose 6-phosphate + phosphate [RHEA:11064]
Member: glucose-6-phosphate isomerase (EC 5.3.1.9). Genes: pgi (BK138_24665, A0A1R1EJL6)
  alpha-D-glucose 6-phosphate = beta-D-fructose 6-phosphate [RHEA:11816]
Member: triose-phosphate isomerase (EC 5.3.1.1). Genes: tpiA (BK138_23145, A0A1R1EKH5)
  D-glyceraldehyde 3-phosphate = dihydroxyacetone phosphate [RHEA:18585]
Member: L-serine ammonia-lyase (EC 4.3.1.17). Genes: BK138_11330 (A0A1R1EU15)
  L-serine = pyruvate + NH4(+) [RHEA:19169]

Pathway: gluconeogenesis (carbohydrate biosynthesis) in Paenibacillus rhizosphaerae.
